Membrane bioenergetics in Curtobacterium ammoniigenes NBRC 101786
Subsystem of EMBL GEMs Curtobacterium ammoniigenes NBRC 101786, a genome-scale metabolic model of Curtobacterium ammoniigenes NBRC 101786. It holds 3 reactions and 2 genes.
The model file names no subsystems; reactions are grouped by the subsystem or pathway that their identifiers have in BiGG, VMH, KEGG or MetaCyc, so a group may be only a fragment of its pathway.

- FMN + H+ + NADPH -> NADP+ + Flavin mononucleotide reduced in the cytosol. FMN reductase  NADPH dependent, no gene assigned.
- H+ + NADH + Menaquinone 7 -> NAD+ + Menaquinol 7 in the cytosol. NADH dehydrogenase  Menaquinone 7  no proton, encoded by WP_066514471.1 or WP_066519045.1.
- 2 H+ [cytosol] + Nitrate [cytosol] + Menaquinol 7 [cytosol] -> H2O [cytosol] + Nitrite [cytosol] + 2 H+ [extracellular space] + Menaquinone 7 [cytosol]. Nitrate reductase, no gene assigned.